One subsystem of AGORA2 Alloprevotella rava F0323, a genome-scale metabolic model of Alloprevotella rava F0323, version 2.01: 30 reactions and 10 genes.

1. 3-deoxy-D-manno-octulosonic-acid 8-phosphate synthease, reversible, EC 2.5.1.55
   D-Arabinose 5-phosphate + Water + Phosphoenolpyruvate <=> 3-Deoxy-D-manno-octulosonate 8-phosphate + hydrogenphosphate  (cytosol)
   Genes: HMPREF9332_RS00645

2. 3-deoxy-manno-octulosonate-8-phosphatase, EC 3.1.3.45
   Water + 3-Deoxy-D-manno-octulosonate 8-phosphate => 3-Deoxy-D-manno-2-octulosonate + hydrogenphosphate  (cytosol)
   Genes: HMPREF9332_RS01050

3. 3-deoxy-manno-octulosonate cytidylyltransferase, EC 2.7.7.38
   CTP + 3-Deoxy-D-manno-2-octulosonate => CMP-3-deoxy-D-manno-octulosonate + Diphosphate  (cytosol)
   Genes: HMPREF9332_RS01820

4. 3-deoxy-D-manno-octulosonic acid transferase, EC 2.4.99.13
   CMP-3-deoxy-D-manno-octulosonate + KDO-lipid IV(A) <=> CMP + proton + KDO(2)-lipid IV(A)  (cytosol)
   Genes: HMPREF9332_RS05645

5. Endotoxin Synthesis (lauroyl transferase), EC 2.3.1.-
   Dodecanoyl-ACP (n-C12:0ACP) + KDO(2)-lipid IV(A) => acyl carrier protein + KDO(2)-lipid IV(A) with laurate  (cytosol)
   Genes: HMPREF9332_RS07265

6. Endotoxin Synthesis (myristoyl transferase), EC 2.3.1.-
   KDO(2)-lipid IV(A) with laurate + Myristoyl-ACP (n-C14:0ACP) => acyl carrier protein + KDO(2)-lipid (A)  (cytosol)

7. heptosyltransferase I (LPS core synthesis), EC 2.4.1.-
   ADP-L-glycero-D-manno-heptose + KDO(2)-lipid (A) => ADP + proton + heptosyl-kdo2-lipidA  (cytosol)

8. heptosyltransferase II (LPS core synthesis), EC 2.4.1.-
   ADP-L-glycero-D-manno-heptose + heptosyl-kdo2-lipidA => ADP + proton + heptosyl-heptosyl-kdo2-lipidA  (cytosol)

9. LPS heptose kinase I (LPS core synthesis), EC 2.7.1.166
   ATP + heptosyl-heptosyl-kdo2-lipidA => ADP + proton + phospho-heptosyl-heptosyl-kdo2-lipidA  (cytosol)

10. heptosyltransferase III (LPS core synthesis), EC 2.4.1.-
   ADP-L-glycero-D-manno-heptose + phospho-heptosyl-heptosyl-kdo2-lipidA => ADP + proton + heptosyl-phospho-heptosyl-heptosyl-kdo2-lipidA  (cytosol)

11. LPS heptose kinase II (LPS core synthesis), EC 2.7.1.167
   ATP + heptosyl-phospho-heptosyl-heptosyl-kdo2-lipidA => ADP + proton + phospho-heptosyl-phospho-heptosyl-heptosyl-kdo2-lipidA  (cytosol)

12. 3-deoxy-D-manno-octulosonic acid transferase III (LPS core biosynthesis), EC 2.4.99.12
   CMP-3-deoxy-D-manno-octulosonate + phospho-heptosyl-phospho-heptosyl-heptosyl-kdo2-lipidA => CMP + proton + kdo-phospho-heptosyl-phospho-heptosyl-heptosyl-kdo2-lipidA  (cytosol)

13. rhamnosyltransferase I (LPS core biosynthesis), EC 2.4.1.-
   dTDP-L-rhamnose + kdo-phospho-heptosyl-phospho-heptosyl-heptosyl-kdo2-lipidA => dTDP + proton + inner core oligosaccharide lipid A (E coli)  (cytosol)

14. glucosyltransferase I (LPS core synthesis), EC 2.4.1.-
   inner core oligosaccharide lipid A (E coli) + UDPglucose => glucosyl-inner core oligosaccharide lipid A + proton + UDP  (cytosol)

15. galactosyltransferase I (LPS core synthesis), EC 2.4.1.-
   glucosyl-inner core oligosaccharide lipid A + UDPglucose => galactosyl-glucosyl-inner core oligosaccharide lipid A + proton + UDP  (cytosol)

16. glucosyltransferase II (LPS core synthesis), EC 2.4.1.-
   galactosyl-glucosyl-inner core oligosaccharide lipid A + UDPglucose => glucosyl-galactosyl-glucosyl-inner core oligosaccharide lipid A + proton + UDP  (cytosol)

17. glucosyltransferase III (LPS core synthesis), EC 2.4.1.-
   glucosyl-galactosyl-glucosyl-inner core oligosaccharide lipid A + UDPglucose => glucosyl-glucosyl-galactosyl-glucosyl-inner core oligosaccharide lipid A + proton + UDP  (cytosol)

18. heptosyltransferase IV (LPS core synthesis), EC 2.4.1.56
   ADP-L-glycero-D-manno-heptose + glucosyl-glucosyl-galactosyl-glucosyl-inner core oligosaccharide lipid A => ADP + core oligosaccharide lipid A + proton  (cytosol)

19. 3-deoxy-D-manno-octulosonic acid transferase, EC 2.4.99.12
   CMP-3-deoxy-D-manno-octulosonate + 2,3,23-Tetrakis(beta-hydroxymyristoyl)-D-glucosaminyl-1,6-beta-D-glucosamine 1,4-bisphosphate => CMP + proton + KDO-lipid IV(A)  (cytosol)
   Genes: HMPREF9332_RS05645

20. sedoheptulose 7-phosphate isomerase (reversible), EC 5.3.1.-
   Sedoheptulose 7-phosphate <=> D-Glycero-D-manno-heptose 7-phosphate  (cytosol)

21. D-glycero-D-manno-heptose 7-phosphate kinase, EC 2.7.1.167, 2.7.7.70
   ATP + D-Glycero-D-manno-heptose 7-phosphate => ADP + D-Glycero-D-manno-heptose 1,7-bisphosphate + proton  (cytosol)

22. D-glycero-D-manno-heptose 1,7-bisphosphate phosphatase, EC 3.1.3.82, 3.1.3.83
   D-Glycero-D-manno-heptose 1,7-bisphosphate + Water => D-Glycero-D-manno-heptose 1-phosphate + hydrogenphosphate  (cytosol)

23. D-glycero-D-manno-hepose 1-phosphate adenyltransferase, EC 2.7.1.167, 2.7.7.70
   ATP + D-Glycero-D-manno-heptose 1-phosphate + proton => ADP-D-glycero-D-manno-heptose + Diphosphate  (cytosol)

24. ADP-D-glycero-D-manno-heptose epimerase, EC 5.1.3.20
   ADP-D-glycero-D-manno-heptose => ADP-L-glycero-D-manno-heptose  (cytosol)

25. dTDP-4-dehydrorhamnose reductase, reversible, EC 1.1.1.133
   dTDP-4-dehydro-6-deoxy-L-mannose(2-) + proton + Nicotinamide adenine dinucleotide phosphate - reduced <=> dTDP-L-rhamnose + Nicotinamide adenine dinucleotide phosphate  (cytosol)
   Genes: HMPREF9332_RS01955

26. UDP-3-O-acetylglucosamine deacetylase, EC 3.5.1.108
   Water + UDP-3-O-(3-hydroxytetradecanoyl)-N-acetylglucosamine => Acetate + UDP-3-O-(3-hydroxytetradecanoyl)-D-glucosamine  (cytosol)

27. UDP-3-O-(3-hydroxymyristoyl)glucosamine acyltransferase, EC 2.3.1.191
   (R)-3-Hydroxytetradecanoyl-[acyl-carrier protein] + UDP-3-O-(3-hydroxytetradecanoyl)-D-glucosamine => acyl carrier protein + proton + UDP-2,3-bis(3-hydroxytetradecanoyl)glucosamine  (cytosol)
   Genes: HMPREF9332_RS09135

28. Lipid A disaccaride synthase, EC 2.4.1.182
   2,3-Bis(3-hydroxytetradecanoyl)-beta-D-glucosaminyl 1-phosphate + UDP-2,3-bis(3-hydroxytetradecanoyl)glucosamine => proton + Lipid A Disaccharide + UDP  (cytosol)
   Genes: HMPREF9332_RS08345

29. Tetraacyldisaccharide 4kinase, EC 2.7.1.130
   ATP + Lipid A Disaccharide => ADP + proton + 2,3,23-Tetrakis(beta-hydroxymyristoyl)-D-glucosaminyl-1,6-beta-D-glucosamine 1,4-bisphosphate  (cytosol)
   Genes: HMPREF9332_RS05075

30. UDP-sugar hydrolase, EC 3.6.1.45
   Water + UDP-2,3-bis(3-hydroxytetradecanoyl)glucosamine => 2 proton + 2,3-Bis(3-hydroxytetradecanoyl)-beta-D-glucosaminyl 1-phosphate + UMP  (cytosol)
   Genes: HMPREF9332_RS05275

Genes: HMPREF9332_RS05645, HMPREF9332_RS07265, HMPREF9332_RS01820, HMPREF9332_RS01050, HMPREF9332_RS00645, HMPREF9332_RS08345, HMPREF9332_RS01955, HMPREF9332_RS05075, HMPREF9332_RS09135, HMPREF9332_RS05275

Subsystem: Lipopolysaccharide biosynthesis